Riboflavin biosynthesis in Methanococcoides methylutens

Class: Cofactor biosynthesis. Proteins placed by automatic annotation (unreviewed entries).

Sub-pathway: 2-hydroxy-3-oxobutyl phosphate from D-ribulose 5-phosphate
Step 1 of 1: 3,4-dihydroxy-2-butanone-4-phosphate synthase (EC 4.1.99.12). Genes: LI82_12395 (A0A099T018)
  D-ribulose 5-phosphate = (2S)-2-hydroxy-3-oxobutyl phosphate + formate + H(+) [RHEA:18457]

Sub-pathway: riboflavin from 2-hydroxy-3-oxobutyl phosphate and 5-amino-6-(D-ribitylamino)uracil
Step 1 of 2: 6,7-dimethyl-8-ribityllumazine synthase (EC 2.5.1.78). Genes: ribH (LI82_06690, A0A099T305)
  (2S)-2-hydroxy-3-oxobutyl phosphate + 5-amino-6-(D-ribitylamino)uracil = 6,7-dimethyl-8-(1-D-ribityl)lumazine + phosphate + 2 H2O + H(+) [RHEA:26152]
Step 2 of 2: riboflavin synthase (EC 2.5.1.9). Genes: LI82_06590 (A0A099T061)
  2 6,7-dimethyl-8-(1-D-ribityl)lumazine + H(+) = 5-amino-6-(D-ribitylamino)uracil + riboflavin [RHEA:20772]

Not placed at a step:
Member: 2,5-diamino-6-(ribosylamino)-4(3H)-pyrimidinone 5'-phosphate reductase (EC 1.1.1.302). Genes: LI82_01385 (A0A099T5G2)
  2,5-diamino-6-(1-D-ribitylamino)pyrimidin-4(3H)-one 5'-phosphate + NADP(+) = 2,5-diamino-6-(1-D-ribosylamino)pyrimidin-4(3H)-one 5'-phosphate + NADPH + H(+) [RHEA:27278]
  2,5-diamino-6-(1-D-ribitylamino)pyrimidin-4(3H)-one 5'-phosphate + NAD(+) = 2,5-diamino-6-(1-D-ribosylamino)pyrimidin-4(3H)-one 5'-phosphate + NADH + H(+) [RHEA:27274]
